AGORA2 Halococcus morrhuae DSM1307: Lysine metabolism
Organism: Halococcus morrhuae DSM1307
12 reactions and 11 genes.
Reactions are grouped by the subsystem they have in other AGORA2 strains.

- H2O + N6-Acetyl-LL-2,6-diaminoheptanedioate <=> LL-2,6-Diaminoheptanedioate + Acetate in the cytoplasm. N-acetyl-L,L-diaminopimelate deacetylase (EC 3.5.1.47), encoded by g.224181.CDS.1978.
- LL-2,6-Diaminoheptanedioate <=> meso-2,6-Diaminoheptanedioate in the cytoplasm. diaminopimelate epimerase (EC 5.1.1.7), encoded by g.224181.CDS.1181.
- meso-2,6-Diaminoheptanedioate + H+ => CO2 + L-lysine in the cytoplasm. diaminopimelate decarboxylase (EC 4.1.1.20), encoded by g.224181.CDS.1800.
- N2-Acetyl-L-lysine + H2O <=> Acetate + L-lysine in the cytoplasm. Hydrolysis of Acetyl-Lysine, encoded by g.224181.CDS.1581.
- H2O + NAD+ + L-saccharopinate(1-) <=> 2-Oxoglutarate + H+ + L-lysine + NADH in the cytoplasm. N6-(L-1,3-Dicarboxypropyl)-L-lysine:NAD+ oxidoreductase (EC 1.5.1.7), encoded by g.224181.CDS.1735.
- N2-Acetyl-L-aminoadipate semialdehyde + L-glutamate <=> N2-Acetyl-L-lysine + 2-Oxoglutarate in the cytoplasm. Lysine biosynthesis AAA pathway 2/AcetylCoA to Lysine, encoded by g.224181.CDS.1467.
- 2,3-Dihydrodipicolinate + H+ + NADPH <=> NADP+ + 2,3,4,5-Tetrahydrodipicolinate in the cytoplasm. Dihydrodipicolinate reductase (NADPH), reversible (EC 1.3.1.26), no gene assigned.
- H2O + Succinyl-CoA + 2,3,4,5-Tetrahydrodipicolinate => CoA + N-Succinyl-2-L-amino-6-oxoheptanedioate in the cytoplasm. tetrahydrodipicolinate succinylase (EC 2.3.1.117), encoded by g.224181.CDS.1861 or g.224181.CDS.1861.
- L-2-Amino-6-oxopimelate => H2O + H+ + 2,3,4,5-Tetrahydrodipicolinate in the cytoplasm. L-2-Amino-6-oxopimelate conversion to 2,3,4,5-Tetrahydrodipicolinate (spontaneous), no gene assigned.
- L-2-aminoadipate(1-) + Acetyl-CoA => N2-Acetyl-L-aminoadipate + CoA + H+ in the cytoplasm. L-2-aminoadipate N-acetyltransferase (EC 2.7.2.-), encoded by g.224181.CDS.1074.
- N2-Acetyl-L-aminoadipate + ATP + H+ <=> N2-Acetyl-L-aminoadipyl-delta-phosphate + ADP in the cytoplasm. Lysine biosynthesis AAA pathway 2/AcetylCoA to Lysine, encoded by g.224181.CDS.1777.
- N2-Acetyl-L-aminoadipyl-delta-phosphate + NADPH => N2-Acetyl-L-aminoadipate semialdehyde + NADP+ + phosphate in the cytoplasm. Lysine biosynthesis AAA pathway 2/AcetylCoA to Lysine, encoded by g.224181.CDS.1180 or g.224181.CDS.2002.